Lipoprotein biosynthesis (diacylglyceryl transfer) in Paraburkholderia aromaticivorans

Class: Protein modification. Proteins placed by automatic annotation (unreviewed entries).

Member: phosphatidylglycerol--prolipoprotein diacylglyceryl transferase (EC 2.5.1.145). Genes: lgt (CJU94_01335, A0A248VD87)
  L-cysteinyl-[prolipoprotein] + a 1,2-diacyl-sn-glycero-3-phospho-(1'-sn-glycerol) = an S-1,2-diacyl-sn-glyceryl-L-cysteinyl-[prolipoprotein] + sn-glycerol 1-phosphate + H(+) [RHEA:56712]
